A KEGG organism pathway
Organism: Kluyvera intermedia (Prokaryotes > Bacteria > Enterobacteria > Kluyvera)
Derived from the reference map by orthology, which does not show that the pathway is active here.

## Reaction sequence 1
(1) L-Glutamate => L-Glutamyl-tRNA(Glu). tRNA(Glu) + L-Glutamate + ATP <=> L-Glutamyl-tRNA(Glu) + Diphosphate + AMP (R05578, EC 6.1.1.17). Catalysed by glutamyl-tRNA synthetase: gltX (NCTC12125_00305).
(2) L-Glutamyl-tRNA(Glu) => (S)-4-Amino-5-oxopentanoate. L-Glutamyl-tRNA(Glu) + NADPH + H+ <=> (S)-4-Amino-5-oxopentanoate + tRNA(Glu) + NADP+ (R04109, EC 1.2.1.70). Catalysed by glutamyl-tRNA reductase: hemA (NCTC12125_01068).
(3) (S)-4-Amino-5-oxopentanoate => 5-Aminolevulinate. 5-Aminolevulinate <=> (S)-4-Amino-5-oxopentanoate (R02272, EC 5.4.3.8). Catalysed by glutamate-1-semialdehyde 2,1-aminomutase: hemL (NCTC12125_02877).
(4) 5-Aminolevulinate => Porphobilinogen. 2 5-Aminolevulinate <=> Porphobilinogen + 2 H2O (R00036, EC 4.2.1.24). Catalysed by porphobilinogen synthase: hemB (NCTC12125_02679).
(5) Porphobilinogen => Hydroxymethylbilane. 4 Porphobilinogen + H2O <=> Hydroxymethylbilane + 4 Ammonia (R00084, EC 2.5.1.61). Catalysed by hydroxymethylbilane synthase: hemC (NCTC12125_03588).
(6) Hydroxymethylbilane => Uroporphyrinogen III. Hydroxymethylbilane <=> Uroporphyrinogen III + H2O (R03165, EC 4.2.1.75). Catalysed by uroporphyrinogen-III synthase: NCTC12125_03589.
(7) Uroporphyrinogen III => Coproporphyrinogen III. Uroporphyrinogen III <=> Coproporphyrinogen III + 4 CO2 (R03197, EC 4.1.1.37). Catalysed by uroporphyrinogen decarboxylase: hemE (NCTC12125_03505).
(8) Coproporphyrinogen III => Protoporphyrinogen IX. Coproporphyrinogen III + Oxygen <=> Protoporphyrinogen IX + 2 CO2 + 2 H2O (R03220, EC 1.3.3.3). Catalysed by coproporphyrinogen III oxidase: hemF (NCTC12125_00265). Alternatively: Coproporphyrinogen III + 2 S-Adenosyl-L-methionine <=> Protoporphyrinogen IX + 2 CO2 + 2 L-Methionine + 2 5'-Deoxyadenosine (R06895, EC 1.3.98.3). Catalysed by oxygen-independent coproporphyrinogen III oxidase: hemN_2 (NCTC12125_03728).
(9) Protoporphyrinogen IX => Protoporphyrin. Protoporphyrinogen IX + 3 Quinone <=> Protoporphyrin + 3 Hydroquinone (R09489, EC 1.3.5.3). Catalysed by menaquinone-dependent protoporphyrinogen oxidase: hemG (NCTC12125_03546).
(10) Protoporphyrin => Heme. Protoporphyrin + Fe2+ <=> Heme + 2 H+ (R00310, EC 4.98.1.1). Catalysed by protoporphyrin/coproporphyrin ferrochelatase: hemH (NCTC12125_02535).

## Reaction sequence 2
(1) Cob(II)yrinate a,c diamide => Adenosyl cobyrinate a,c diamide. 2 ATP + 2 Cob(II)yrinate a,c diamide + [Reduced NADPH---hemoprotein reductase] <=> 2 Triphosphate + 2 Adenosyl cobyrinate a,c diamide + [Oxidized NADPH---hemoprotein reductase] (R12184, EC 2.5.1.17). Catalysed by cob(I)alamin adenosyltransferase: btuR (NCTC12125_01618).
(2) Adenosyl cobyrinate a,c diamide => Adenosyl cobyrinate hexaamide. Adenosyl cobyrinate a,c diamide + 4 L-Glutamine + 4 ATP + 4 H2O <=> Adenosyl cobyrinate hexaamide + 4 L-Glutamate + 4 Orthophosphate + 4 ADP (R05225, EC 6.3.5.10). Catalysed by adenosylcobyric acid synthase: cobQ_2 (NCTC12125_04879), cobQ_1 (NCTC12125_04878).
(3) Adenosyl cobyrinate hexaamide => Adenosyl cobinamide. ATP + Adenosyl cobyrinate hexaamide + (R)-1-Aminopropan-2-ol <=> ADP + Orthophosphate + Adenosyl cobinamide (R07302, EC 6.3.1.10). Catalysed by adenosylcobinamide-phosphate synthase: NCTC12125_04861.
(4) Adenosyl cobinamide => Adenosyl cobinamide phosphate. Adenosyl cobinamide + ATP <=> Adenosyl cobinamide phosphate + ADP (R05221, EC 2.7.1.156). Catalysed by adenosylcobinamide kinase / adenosylcobinamide-phosphate guanylyltransferase: cobU (NCTC12125_00664). Alternatively: Adenosyl cobinamide + GTP <=> Adenosyl cobinamide phosphate + GDP (R06558, EC 2.7.1.156). Catalysed by adenosylcobinamide kinase / adenosylcobinamide-phosphate guanylyltransferase: cobU.
Alternative to steps 3-4: Adenosyl cobyrinate hexaamide => Adenosyl cobinamide phosphate. Adenosyl cobyrinate hexaamide + D-1-Aminopropan-2-ol O-phosphate + ATP <=> Adenosyl cobinamide phosphate + ADP + Orthophosphate (R06529, EC 6.3.1.10). Catalysed by adenosylcobinamide-phosphate synthase: NCTC12125_04861.
(5) Adenosyl cobinamide phosphate => Adenosine-GDP-cobinamide. Adenosyl cobinamide phosphate + GTP <=> Adenosine-GDP-cobinamide + Diphosphate (R05222, EC 2.7.7.62). Catalysed by adenosylcobinamide kinase / adenosylcobinamide-phosphate guanylyltransferase: cobU.
(6) New starting compound: Dimethylbenzimidazole => N1-(5-Phospho-alpha-D-ribosyl)-5,6-dimethylbenzimidazole. Nicotinate D-ribonucleotide + Dimethylbenzimidazole <=> Nicotinate + N1-(5-Phospho-alpha-D-ribosyl)-5,6-dimethylbenzimidazole + H+ (R04148, EC 2.4.2.21). Catalysed by nicotinate-nucleotide--dimethylbenzimidazole phosphoribosyltransferase: cobT (NCTC12125_00666).
(7) N1-(5-Phospho-alpha-D-ribosyl)-5,6-dimethylbenzimidazole => alpha-Ribazole. N1-(5-Phospho-alpha-D-ribosyl)-5,6-dimethylbenzimidazole + H2O <=> alpha-Ribazole + Orthophosphate (R04594, EC 3.1.3.73). Catalysed by alpha-ribazole phosphatase: cobC_1 (NCTC12125_02336).
(8) Adenosine-GDP-cobinamide + alpha-Ribazole => Cobamide coenzyme. Cobamide coenzyme + GMP <=> Adenosine-GDP-cobinamide + alpha-Ribazole (R05223, EC 2.7.8.26). Catalysed by adenosylcobinamide-GDP ribazoletransferase: NCTC12125_00665.

## Reaction sequence 3
(1) L-Glutamyl-tRNA(Glu) => (S)-4-Amino-5-oxopentanoate. Reaction R04109 (hemA), as in step 2 of reaction sequence 1.
(2) (S)-4-Amino-5-oxopentanoate => 5-Aminolevulinate. Reaction R02272 (hemL), as in step 3 of reaction sequence 1.
(3) 5-Aminolevulinate => Porphobilinogen. Reaction R00036 (hemB), as in step 4 of reaction sequence 1.
(4) Porphobilinogen => Hydroxymethylbilane. Reaction R00084 (hemC), as in step 5 of reaction sequence 1.
(5) Hydroxymethylbilane => Uroporphyrinogen III. Reaction R03165 (NCTC12125_03589), as in step 6 of reaction sequence 1.
(6) Uroporphyrinogen III => Precorrin 2. 2 S-Adenosyl-L-methionine + Uroporphyrinogen III <=> 2 S-Adenosyl-L-homocysteine + Precorrin 2 (R03194, EC 2.1.1.107). Catalysed by uroporphyrin-III C-methyltransferase / precorrin-2 dehydrogenase / sirohydrochlorin ferrochelatase: cysG (NCTC12125_04270); uroporphyrin-III C-methyltransferase: hemX (NCTC12125_03590).
(7) Precorrin 2 => Sirohydrochlorin. Precorrin 2 + NAD+ <=> Sirohydrochlorin + NADH + H+ (R03947, EC 1.3.1.76). Catalysed by uroporphyrin-III C-methyltransferase / precorrin-2 dehydrogenase / sirohydrochlorin ferrochelatase: cysG.
(8) Sirohydrochlorin => Siroheme. Siroheme + 2 H+ <=> Fe2+ + Sirohydrochlorin (R02864, EC 4.99.1.4). Catalysed by uroporphyrin-III C-methyltransferase / precorrin-2 dehydrogenase / sirohydrochlorin ferrochelatase: cysG.

## Reaction sequence 4 (genes listed for only part of it)
(1) Uroporphyrinogen III => Precorrin 2. Reaction R03194 (cysG, hemX), as in step 6 of reaction sequence 3.
(2) Precorrin 2 => Sirohydrochlorin. Reaction R03947 (cysG), as in step 7 of reaction sequence 3.
(3) Sirohydrochlorin => Cobalt-sirohydrochlorin. Sirohydrochlorin + Cobalt ion <=> Cobalt-sirohydrochlorin + 2 H+ (R05807, EC 4.99.1.3). Catalysed by sirohydrochlorin cobaltochelatase: cbiK (NCTC12125_04870).
(4) Cobalt-sirohydrochlorin => Cobalt-factor III. Cobalt-sirohydrochlorin + S-Adenosyl-L-methionine <=> Cobalt-factor III + S-Adenosyl-L-homocysteine (R05808, EC 2.1.1.151). Catalysed by precorrin-2/cobalt-factor-2 C20-methyltransferase: cbiL_1 (NCTC12125_04871), cbiL_2 (NCTC12125_04872).
(5) Cobalt-factor III => Cobalt-precorrin 4. S-Adenosyl-L-methionine + Cobalt-factor III + Reduced acceptor <=> S-Adenosyl-L-homocysteine + Cobalt-precorrin 4 + Acceptor (R11580, EC 2.1.1.272). Catalysed by precorrin-3B C17-methyltransferase / cobalt-factor III methyltransferase: cbiH (NCTC12125_04868).
(6) Cobalt-precorrin 4 => Cobalt-precorrin 5A. Cobalt-precorrin 4 + S-Adenosyl-L-methionine <=> Cobalt-precorrin 5A + S-Adenosyl-L-homocysteine (R05810, EC 2.1.1.271). Catalysed by precorrin-4/cobalt-precorrin-4 C11-methyltransferase: cbiF (NCTC12125_04866).
(7) Cobalt-precorrin 5A => Cobalt-precorrin 5B. Cobalt-precorrin 5A + H2O <=> Cobalt-precorrin 5B + Acetaldehyde (R07772, EC 3.7.1.12). Catalysed by cobalt-precorrin 5A hydrolase: NCTC12125_04867.
(8) Cobalt-precorrin 5B => Cobalt-precorrin 6. Cobalt-precorrin 5B + S-Adenosyl-L-methionine <=> Cobalt-precorrin 6 + S-Adenosyl-L-homocysteine (R07773, EC 2.1.1.195). Catalysed by cobalt-precorrin-5B (C1)-methyltransferase: NCTC12125_04863.
(9) Cobalt-precorrin 6 => Cobalt-dihydro-precorrin 6. Cobalt-precorrin 6 + NADH + H+ <=> Cobalt-dihydro-precorrin 6 + NAD+ (R05812, EC 1.3.1.106). Catalysed by precorrin-6A/cobalt-precorrin-6A reductase: cobK (NCTC12125_04869).
(10) Cobalt-dihydro-precorrin 6 => Cobalt-precorrin 7. Cobalt-dihydro-precorrin 6 + S-Adenosyl-L-methionine <=> Cobalt-precorrin 7 + S-Adenosyl-L-homocysteine + CO2 (R07774, EC 2.1.1.196). Catalysed by cobalt-precorrin-6B (C15)-methyltransferase: cbiT (NCTC12125_04865).
(11) Cobalt-precorrin 7 => Cobalt-precorrin 8. Cobalt-precorrin 7 + S-Adenosyl-L-methionine <=> Cobalt-precorrin 8 + S-Adenosyl-L-homocysteine (R07775, EC 2.1.1.289). Catalysed by cobalt-precorrin-7 (C5)-methyltransferase: cbiE (NCTC12125_04864).
(12) Cobalt-precorrin 8 <=> Cobyrinate (R05814, EC 5.4.99.60). Catalysed by precorrin-8X/cobalt-precorrin-8 methylmutase: cbiC (NCTC12125_04862).
(13) Cobyrinate => Cob(II)yrinate a,c diamide. Reaction R05815. No gene is listed for this step.

## Further reactions
Precorrin 2 => Precorrin 3A. S-Adenosyl-L-methionine + Precorrin 2 <=> S-Adenosyl-L-homocysteine + Precorrin 3A + H+ (R03948, EC 2.1.1.130). Catalysed by precorrin-2/cobalt-factor-2 C20-methyltransferase: cbiL_1, cbiL_2.
Precorrin 3B => Precorrin 4. S-Adenosyl-L-methionine + Precorrin 3B <=> S-Adenosyl-L-homocysteine + Precorrin 4 (R05180, EC 2.1.1.131). Catalysed by precorrin-3B C17-methyltransferase / cobalt-factor III methyltransferase: cbiH.
Precorrin 4 => Precorrin 5. S-Adenosyl-L-methionine + Precorrin 4 <=> S-Adenosyl-L-homocysteine + Precorrin 5 (R05181, EC 2.1.1.133). Catalysed by precorrin-4/cobalt-precorrin-4 C11-methyltransferase: cbiF.
Precorrin 6X => Precorrin 6Y. Precorrin 6Y + NADP+ <=> Precorrin 6X + NADPH + H+ (R05150, EC 1.3.1.54). Catalysed by precorrin-6A/cobalt-precorrin-6A reductase: cobK.
Precorrin 8X <=> Hydrogenobyrinate (R05177, EC 5.4.99.61). Catalysed by precorrin-8X/cobalt-precorrin-8 methylmutase: cbiC.
Coproporphyrin III => Fe-coproporphyrin III. Fe-coproporphyrin III + 2 H+ <=> Coproporphyrin III + Fe2+ (R11329, EC 4.99.1.9). Catalysed by protoporphyrin/coproporphyrin ferrochelatase: hemH.
Cob(I)yrinate a,c diamide => Adenosyl cobyrinate a,c diamide. Cob(I)yrinate a,c diamide + ATP <=> Adenosyl cobyrinate a,c diamide + Triphosphate (R05220, EC 2.5.1.17). Catalysed by cob(I)alamin adenosyltransferase: btuR.
Uroporphyrinogen I => Coproporphyrinogen I. Uroporphyrinogen I <=> Coproporphyrinogen I + 4 CO2 (R04972, EC 4.1.1.37). Catalysed by uroporphyrinogen decarboxylase: hemE.
Fe2+ => Fe3+. Oxygen + 4 Fe2+ + 4 H+ <=> 4 Fe3+ + 2 H2O (R00078, EC 1.16.3.1). Catalysed by bacterioferritin: bfr (NCTC12125_04310).
Heme => Heme O. Heme + H2O + trans,trans-Farnesyl diphosphate <=> Heme O + Diphosphate (R07411, EC 2.5.1.141). Catalysed by heme o synthase: cyoE (NCTC12125_02603).
Cob(I)alamin => Cobamide coenzyme. ATP + Cob(I)alamin <=> Triphosphate + Cobamide coenzyme (R01492, EC 2.5.1.17). Catalysed by cob(I)alamin adenosyltransferase: btuR.
L-Threonine => L-Threonine O-3-phosphate. L-Threonine + ATP <=> L-Threonine O-3-phosphate + ADP (R06531, EC 2.7.1.177). Catalysed by L-threonine kinase: NCTC12125_04859.
L-Threonine O-3-phosphate => D-1-Aminopropan-2-ol O-phosphate. L-Threonine O-3-phosphate <=> D-1-Aminopropan-2-ol O-phosphate + CO2 (R06530, EC 4.1.1.81). Catalysed by threonine-phosphate decarboxylase: cobD (NCTC12125_04858).
Cobinamide => Adenosyl cobinamide. ATP + Cobinamide <=> Triphosphate + Adenosyl cobinamide (R07268, EC 2.5.1.17). Catalysed by cob(I)alamin adenosyltransferase: btuR.

## Compounds on the reference map, across all species
L-Glutamate; Heme; Glycine; L-Threonine; Cobamide coenzyme; 5-Aminolevulinate; Bilirubin; Biliverdin; Cytochrome c; Cob(II)alamin; Siroheme; Cob(I)alamin; Porphobilinogen; Aquacob(III)alamin; Hydroxymethylbilane; Uroporphyrinogen III; Protoporphyrinogen IX; Hemoglobin; Chlorophyllide; Protoporphyrin; Precorrin 2; Uroporphyrin III; 4,5-Dioxopentanoate; Cyanocobalamin; Protochlorophyllide; L-Glutamyl-tRNA(Glu); Transferrin[Fe(II)]2; Dimethylbenzimidazole; Transferrin[Fe(III)]2; (R)-1-Aminopropan-2-ol; Coproporphyrinogen III; Aminoimidazole ribotide; Magnesium protoporphyrin; (S)-4-Amino-5-oxopentanoate; D-1-Aminopropan-2-ol O-phosphate; Magnesium protoporphyrin monomethyl ester; N1-(5-Phospho-alpha-D-ribosyl)-5,6-dimethylbenzimidazole; Chlorophyll a; Chlorophyll b; Uroporphyrinogen I; Uroporphyrin I; Coproporphyrinogen I; Coproporphyrin I; Coproporphyrin III; Precorrin 3A; Cobyrinate; Cobinamide; alpha-Ribazole; Coenzyme F430; Sirohydrochlorin; Apoferritin; Apotransferrin; Oxyhemoglobin; Myoglobin; Cytochrome a; Catalase; Peroxidase; (3Z)-Phycocyanobilin; Bilirubin beta-diglucuronide; L-Urobilinogen; I-Urobilinogen; D-Urobilinogen; L-Urobilin; Urobilin; D-Urobilin; Pheophytin a; Bacteriopheophytin; (3Z)-Phycoerythrobilin; (3Z)-Phytochromobilin; Precorrin 6Y; Precorrin 6X; Hydrogenobyrinate; Precorrin 3B; Precorrin 4; Precorrin 8X; Precorrin 5; Hydrogenobyrinate a,c diamide; Cob(II)yrinate a,c diamide; Cob(I)yrinate a,c diamide; Adenosyl cobyrinate a,c diamide; Adenosyl cobyrinate hexaamide; Adenosyl cobinamide; Adenosyl cobinamide phosphate; Adenosine-GDP-cobinamide; Bacteriochlorophyll a; Bacteriochlorophyll b; Cobalt-sirohydrochlorin; Cobalt-precorrin 4; Cobalt-precorrin 6; Cobalt-dihydro-precorrin 6; Cobalt-precorrin 8; 15,16-Dihydrobiliverdin; 13(1)-Hydroxy-magnesium-protoporphyrin IX 13-monomethyl ester; 13(1)-Oxo-magnesium-protoporphyrin IX 13-monomethyl ester; Divinylprotochlorophyllide; Divinyl chlorophyllide a; Divinylchlorophyll a; Zn-Bacteriochlorophyll a; L-Threonine O-3-phosphate; Fe2+; Fe3+; Heme A; Heme O; Cobalt-precorrin 5A; Cobalt-precorrin 5B; Cobalt-precorrin 7; 7(1)-Hydroxychlorophyllide a; Chlorophyllide b; Cobalt-factor III; Pheophorbide a; Red chlorophyll catabolite; Pyropheophorbide a; Primary fluorescent chlorophyll catabolite; 7(1)-Hydroxychlorophyll a; 3-Vinylbacteriochlorophyllide a; 3-Hydroxyethylbacteriochlorophyllide a; 3-Hydroxyethylchlorophyllide a; Bacteriochlorophyllide a; Bacteriochlorophyllide b; 8-Ethyl-12-methyl-3-vinylbacteriochlorophyllide d; Bacteriochlorophyllide d; Bacteriochlorophyllide c; Bacteriochlorophyll d; Bacteriochlorophyll c; Ferritin; 5-Oxo-delta-bilirubin; Geranylgeranyl bacteriochlorophyllide a; Fe-coproporphyrin III; 8,12-Diethyl-3-vinylbacteriochlorophyllide d; 12-Ethyl-8-propyl-3-vinylbacteriochlorophyllide d; 12-Ethyl-8-isobutyl-3-vinylbacteriochlorophyllide d; 8-Ethyl-12-methylbacteriochlorophyllide d; 8,12-Diethylbacteriochlorophyllide d; 12-Ethyl-8-propylbacteriochlorophyllide d; 12-Ethyl-8-isobutylbacteriochlorophyllide d; Geranylgeranyl bacteriochlorophyllide b; Nickel-sirohydrochlorin; Nickel-sirohydrochlorin a,c-diamide; 15,17(3)-Seco-F430-17(3)-acid; Bacteriochlorophyllide e; Biliverdin-IX-delta; Biliverdin-IX-beta; 5-Hydroxybenzimidazole; 12,18-Didecarboxysiroheme; Dihydro-heme d1; Heme d1; 5-Methoxybenzimidazole; 5-Methoxy-6-methylbenzimidazole

The pathway described above: Porphyrin metabolism - Kluyvera intermedia
KEGG pathway kie00860
Class: Metabolism > Metabolism of cofactors and vitamins

Porphyrins are a group of chemical compounds with the backbone ring structure consisting of four linked pyrrole units. Metal complexes of porphyrins, as well as those of corrinoids with the one-carbon shorter ring structure, play important biological roles. They include iron-containing heme, magnesium-containing chlorophyll, nickel-containing coenzyme F430 and cobalt-containing cobamide (such as vitamin B12 coenzyme) as shown in this map.

## Modules complete in this genome
Heme biosynthesis, plants and bacteria, glutamate => heme (M00121)
Cobalamin biosynthesis, cobyrinate a,c-diamide => cobalamin (M00122)
Siroheme biosynthesis, glutamyl-tRNA => siroheme (M00846)

## Related pathways
Purine metabolism; Alanine, aspartate and glutamate metabolism; Glycine, serine and threonine metabolism; Riboflavin metabolism
